L-serine biosynthesis in Marisediminitalea lipolytica

Class: Amino-acid biosynthesis. Proteins placed by automatic annotation (unreviewed entries).

Sub-pathway: L-serine from 3-phospho-D-glycerate
Step 1 of 3: phosphoglycerate dehydrogenase (EC 1.1.1.95); 2-oxoglutarate reductase (EC 1.1.1.399). Genes: BFC17_20570 (A0A1E8FDD9)
  (2R)-3-phosphoglycerate + NAD(+) = 3-phosphooxypyruvate + NADH + H(+) [RHEA:12641]
  (R)-2-hydroxyglutarate + NAD(+) = 2-oxoglutarate + NADH + H(+) [RHEA:49612]
Step 2 of 3: phosphoserine transaminase (EC 2.6.1.52). Genes: serC (BFC17_17170, A0A1E8FIG3)
  O-phospho-L-serine + 2-oxoglutarate = 3-phosphooxypyruvate + L-glutamate [RHEA:14329]
  4-(phosphooxy)-L-threonine + 2-oxoglutarate = (R)-3-hydroxy-2-oxo-4-phosphooxybutanoate + L-glutamate [RHEA:16573]
Step 3 of 3: phosphoserine phosphatase (EC 3.1.3.3). Genes: BFC17_04905 (A0A1E8FA64)
  O-phospho-L-serine + H2O = L-serine + phosphate [RHEA:21208]
  O-phospho-D-serine + H2O = D-serine + phosphate [RHEA:24873]
